# Caffeine metabolism - Argopecten irradians (bay scallop)
KEGG pathway airr00232
Organism: Argopecten irradians (bay scallop) (Eukaryotes > Animals > other Protostomes > Mollusks)
Projected from a reference pathway through KEGG orthologs, so not all of it need apply to this organism.
Class: Metabolism > Biosynthesis of other secondary metabolites

Reactions:
* 1-Methylxanthine => 1-Methyluric acid. 1-Methylxanthine + H2O + Oxygen <=> 1-Methyluric acid + Hydrogen peroxide (R07942, EC 1.17.3.2). Catalysed by xanthine dehydrogenase/oxidase: 138307938, 138310641, 138318466, 138321278, 138322284, 138329561.
* 1,3,7-Trimethyluric acid => 3,6,8-Trimethylallantoin. 1,3,7-Trimethyluric acid + Oxygen + 2 H2O <=> 3,6,8-Trimethylallantoin + CO2 + Hydrogen peroxide (R07981, EC 1.7.3.3). Catalysed by urate oxidase: 138320356.
* 1,7-Dimethylxanthine => 1,7-Dimethyluric acid. 1,7-Dimethylxanthine + Oxygen + H2O <=> 1,7-Dimethyluric acid + Hydrogen peroxide (R07977, EC 1.17.3.2). Catalysed by xanthine dehydrogenase/oxidase: 138307938, 138310641, 138318466, 138321278, 138322284, 138329561.
* Theobromine => 3,7-Dimethyluric acid. Theobromine + H2O + Oxygen <=> 3,7-Dimethyluric acid + Hydrogen peroxide (R07978, EC 1.17.3.2). Catalysed by xanthine dehydrogenase/oxidase: 138307938, 138310641, 138318466, 138321278, 138322284, 138329561.
* 7-Methylxanthine => 7-Methyluric acid. 7-Methylxanthine + Oxygen + H2O <=> 7-Methyluric acid + Hydrogen peroxide (R07979, EC 1.17.3.2). Catalysed by xanthine dehydrogenase/oxidase: 138307938, 138310641, 138318466, 138321278, 138322284, 138329561.
